Organism: Paenibacillus pectinilyticus. Proteins placed by automatic annotation (unreviewed entries).

Member: glutathione gamma-glutamate hydrolase (EC 3.4.19.13); gamma-glutamyltransferase (EC 2.3.2.2). Genes: A8709_00345 (A0A1C1A898)
  an S-substituted glutathione + H2O = an S-substituted L-cysteinylglycine + L-glutamate [RHEA:59468]
  glutathione + H2O = L-cysteinylglycine + L-glutamate [RHEA:28807]
  an N-terminal (5-L-glutamyl)-[peptide] + an alpha-amino acid = 5-L-glutamyl amino acid + an N-terminal L-alpha-aminoacyl-[peptide] [RHEA:23904]

Pathway: glutathione metabolism (sulfur metabolism) in Paenibacillus pectinilyticus.
